AGORA2 Butyricicoccus pullicaecorum 1 2: Cholesterol metabolism
Organism: Butyricicoccus pullicaecorum 1 2
3 reactions and 2 genes.

- Dimethylallyl diphosphate + Isopentenyl diphosphate => Geranyl diphosphate + Diphosphate in the cytosol. Dimethylallyltranstransferase (EC 2.5.1.1), encoded by unknown genes and g.31101.CDS.961.
- Geranyl diphosphate + Isopentenyl diphosphate => Farnesyl diphosphate + Diphosphate in the cytosol. Geranyltranstransferase (EC 2.5.1.10), encoded by unknown genes and g.31101.CDS.961 and unknown gene.
- Farnesyl diphosphate + Isopentenyl diphosphate => 2-trans,6-trans,10-trans-geranylgeranyl diphosphate(3-) + Diphosphate in the cytosol. Farnesyltranstransferase (EC 2.5.1.29), encoded by g.31101.CDS.1853.